D-xylose degradation in Epicoccum nigrum

Class: Carbohydrate metabolism. Proteins placed by automatic annotation (unreviewed entries).

Other members. Genes: B5807_07912 (A0A1Y2LXB6)
